Carbamoyl phosphate degradation in Streptococcus pneumoniae R6

Class: Metabolic intermediate metabolism. Proteins placed by automatic annotation (unreviewed entries).

Sub-pathway: CO(2) and NH(3) from carbamoyl phosphate
Step 1 of 1: carbamate kinase (EC 2.7.2.2). Genes: arcC (spr1958, Q8DN28)
  hydrogencarbonate + NH4(+) + ATP = carbamoyl phosphate + ADP + H2O + H(+) [RHEA:10152]
